MapMan bin: Protein modification > phosphorylation > TKL protein kinase superfamily > protein kinase (LRR-II)
Species: Zea mays
Database: MapMan bin assignment (PLAZA 5.0)
Identifier: 18.4.1.2
Parent bin: Protein modification > phosphorylation > TKL protein kinase superfamily

Genes assigned to this bin (15):
- LOC100280233 (putative leucine-rich repeat receptor-like protein kinase family protein)
- LOC103641205 (somatic embryogenesis receptor kinase 2-like)
- LOC100382052 (Somatic embryogenesis receptor kinase 2)
- LOC103635459 (protein NSP-INTERACTING KINASE 3)
- LOC100280511 (BRASSINOSTEROID INSENSITIVE 1-associated receptor kinase 1)
- LOC542670 (somatic embryogenesis receptor-like kinase 3)
- LOC103626910 (LRR receptor kinase SERK2)
- LOC100272802 (putative leucine-rich repeat receptor-like protein kinase family protein)
- LOC100382590 (putative leucine-rich repeat receptor-like protein kinase family protein)
- LOC100281584 (BRASSINOSTEROID INSENSITIVE 1-associated receptor kinase 1)
- LOC100285968 (BRASSINOSTEROID INSENSITIVE 1-associated receptor kinase 1)
- LOC542016 (somatic embryogenesis receptor-like kinase 2)
- LOC542015 (somatic embryogenesis receptor-like kinase 1)
- LOC100383570 (uncharacterized LOC100383570)
- LOC103643259 (probable LRR receptor-like serine/threonine-protein kinase At2g23950)
